Organism: Victivallis vadensis. Proteins placed by automatic annotation (unreviewed entries).

Member: beta-ketoacyl-[acyl-carrier-protein] synthase III (EC 2.3.1.180). Genes: fabH (C8D82_12835, A0A2U1AP17)
  malonyl-[ACP] + acetyl-CoA + H(+) = 3-oxobutanoyl-[ACP] + CO2 + CoA [RHEA:12080]
Member: 3-oxoacyl-[acyl-carrier-protein] reductase (EC 1.1.1.100). Genes: C8D82_12444 (A0A2U1AQZ9)
  a (3R)-hydroxyacyl-[ACP] + NADP(+) = a 3-oxoacyl-[ACP] + NADPH + H(+) [RHEA:17397]
Member: beta-ketoacyl-[acyl-carrier-protein] synthase I (EC 2.3.1.41); beta-ketoacyl-[acyl-carrier-protein] synthase II (EC 2.3.1.179). Genes: C8D82_12442 (A0A2U1AQY0)
  a fatty acyl-[ACP] + malonyl-[ACP] + H(+) = a 3-oxoacyl-[ACP] + holo-[ACP] + CO2 [RHEA:22836]
  (9Z)-hexadecenoyl-[ACP] + malonyl-[ACP] + H(+) = 3-oxo-(11Z)-octadecenoyl-[ACP] + holo-[ACP] + CO2 [RHEA:55040]
Other members. Genes: acpP (C8D82_12443, A0A2U1AR36), acpP (C8D82_11248, A0A2U1B0E1), C8D82_10630 (A0A2U1B752)

Pathway: fatty acid biosynthesis (lipid metabolism) in Victivallis vadensis.
